FAD biosynthesis in Salmonella enterica subsp. enterica serovar Typhimurium str. SL1344

Class: Cofactor biosynthesis. Proteins placed by automatic annotation (unreviewed entries).

Sub-pathway: FAD from FMN
Step 1 of 1: FAD synthase (EC 2.7.7.2); riboflavin kinase (EC 2.7.1.26). Genes: ribF (SL1344_0046, A0A0H3N7D5)
  FMN + ATP + H(+) = FAD + diphosphate [RHEA:17237]
  riboflavin + ATP = FMN + ADP + H(+) [RHEA:14357]
